# Solute transport > carrier-mediated transport > MFS superfamily > phosphate transporter (PHT4)

Organism: Cucumis sativus L.
Source: MapMan bin assignment (PLAZA 5.0)

Genes assigned to this bin (6):
- CsaV3_1G035940
- CsaV3_1G036070
- CsaV3_2G003310
- CsaV3_3G008860
- CsaV3_3G034160
- CsaV3_4G009320

Identifier: 24.2.2.7
Parent bin: Solute transport > carrier-mediated transport > MFS superfamily
